XMP biosynthesis via de novo pathway in Burkholderia puraquae

Class: Purine metabolism. Proteins placed by automatic annotation (unreviewed entries).

Sub-pathway: XMP from IMP
Step 1 of 1: IMP dehydrogenase (EC 1.1.1.205). Genes: guaB (B7G54_12515, A0A1X1PIM3)
  IMP + NAD(+) + H2O = XMP + NADH + H(+) [RHEA:11708]
